Organism: Gordonia polyisoprenivorans VH2. Proteins placed by automatic annotation (unreviewed entries).

Sub-pathway: L-ectoine from L-aspartate 4-semialdehyde
Step 1 of 3: diaminobutyrate--2-oxoglutarate transaminase (EC 2.6.1.76). Genes: ectB (GPOL_c19660, H6MXX3)
  L-2,4-diaminobutanoate + 2-oxoglutarate = L-aspartate 4-semialdehyde + L-glutamate [RHEA:11160]
Step 2 of 3: diaminobutyrate acetyltransferase (EC 2.3.1.178). Genes: ectA (GPOL_c19670, H6MXX4)
  L-2,4-diaminobutanoate + acetyl-CoA = (2S)-4-acetamido-2-aminobutanoate + CoA + H(+) [RHEA:16901]
Step 3 of 3: ectoine synthase (EC 4.2.1.108). Genes: ectC (GPOL_c19650, H6MXX2)
  (2S)-4-acetamido-2-aminobutanoate = L-ectoine + H2O [RHEA:17281]

Pathway: ectoine biosynthesis (amine and polyamine biosynthesis) in Gordonia polyisoprenivorans VH2.
